Isoleucine Biosynthesis (SMP0399708)

Organism: Yersinia frederiksenii ATCC 33641
Category: Metabolite Pathway / Metabolic
Propagated by homology from SMP0000838

Reactions among these elements:
1.  (2Z)-2-aminobut-2-enoate => 2-iminobutanoate
2. 2-iminobutanoate + Water + Hydrogen Ion => Ammonium + 2-Ketobutyric acid
3. 3-Methyl-2-oxovaleric acid <=> 2-Keto-3-methyl-valerate

Compounds and other labels in the diagram:
 (2Z)-2-aminobut-2-enoate; (R) 2,3-Dihydroxy-3-methylvalerate; (S)-2-Aceto-2-hydroxybutanoic acid; 2-iminobutanoate; 2-Keto-3-methyl-valerate; 2-Ketobutyric acid; 3-Methyl-2-oxovaleric acid; Ammonium; L-Glutamic acid; L-Isoleucine; L-Threonine; NADP; NADPH; Oxoglutaric acid; Pyruvic acid

Description:
Isoleucine biosynthesis begins with L-threonine from the threonine biosynthesis pathway. L-threonine interacts with threonine dehydratase biosynthetic releasing water, a hydrogen ion and (2Z)-2-aminobut-2-enoate. The latter is isomerized into a 2-iminobutanoate which interacts with water and a hydrogen ion spontaneously, resulting in the release of ammonium and 2-ketobutyric acid. 2-ketobutyric acid reacts with pyruvic acid and hydrogen ions through an acetohydroxybutanoate synthase / acetolactate synthase 2 resulting in carbon dioxide and (S)-2-Aceto-2-hydroxybutanoic acid. (S)-2-Aceto-2-hydroxybutanoic acid is reduced by an NADPH driven acetohydroxy acid isomeroreductase releasing NADP and acetohydroxy acid isomeroreductase. The latter compound is dehydrated by a dihydroxy acid dehydratase resulting in 3-methyl-2-oxovaleric acid. This compound reacts in a reversible reaction with L-glutamic acid through a Branched-chain-amino-acid aminotransferase resulting in oxoglutaric acid and L-isoleucine. L-isoleucine can also be transported into the cytoplasm through two different methods: a branched chain amino acid ABC transporter or a branched chain amino acid transporter BrnQy.